Tetrahydrofolate biosynthesis in Mycena chlorophos

Class: Cofactor biosynthesis. Proteins placed by automatic annotation (unreviewed entries).

Sub-pathway: 4-aminobenzoate from chorismate
Step 1 of 2: aminodeoxychorismate synthase (EC 2.6.1.85). Genes: HMN09_00648000 (A0A8H6T2U0)
  chorismate + L-glutamine = 4-amino-4-deoxychorismate + L-glutamate [RHEA:11672]

Sub-pathway: 7,8-dihydrofolate from 2-amino-4-hydroxy-6-hydroxymethyl-7,8-dihydropteridine diphosphate and 4-aminobenzoate
Step 1 of 2: dihydropteroate synthase (EC 2.5.1.15); 2-amino-4-hydroxy-6-hydroxymethyldihydropteridine diphosphokinase (EC 2.7.6.3). Genes: HMN09_00282300 (A0A8H6TIL5)
  (7,8-dihydropterin-6-yl)methyl diphosphate + 4-aminobenzoate = 7,8-dihydropteroate + diphosphate [RHEA:19949]
  6-hydroxymethyl-7,8-dihydropterin + ATP = (7,8-dihydropterin-6-yl)methyl diphosphate + AMP + H(+) [RHEA:11412]

Not placed at a step:
Other members. Genes: HMN09_00632800 (A0A8H6T4K1)
